Organism: Beta vulgaris subsp. vulgaris
Source: MapMan bin assignment (MapMan store resource 534)

Genes assigned to this bin (2):
- bv4_080430_kpwm
- bv7_157940_frjp

MapMan bin: Solute transport > carrier-mediated transport > MFS superfamily > iron-regulated metal cation transporter (FPN)
Identifier: 24.2.2.13
Parent bin: Solute transport > carrier-mediated transport > MFS superfamily
